One subsystem of Gut microbiome atlas model msp_1866, a genome-scale metabolic model of unclassified Clostridium (metagenomic species pangenome msp_1866): 8 reactions.
The model file names no subsystems; reactions are grouped by the subsystem or pathway that their identifiers have in BiGG, VMH, KEGG or MetaCyc, so a group may be only a fragment of its pathway.

- L-Glutamine + Chorismate -> L-Glutamate + ADC in the cytosol. chorismate:L-glutamine aminotransferase (EC 2.6.1.85), no gene assigned.
- ATP + L-Glutamate + Tetrahydrofolate -> ADP + Phosphate + H+ + THF-L-glutamate in the cytosol. Tetrahydrofolate:L-glutamate gamma-ligase (ADP-forming) (EC 6.3.2.17), no gene assigned.
- ATP + L-Glutamate + Dihydropteroate -> ADP + Phosphate + H+ + Dihydrofolate in the cytosol. 7,8-dihydropteroate:L-glutamate ligase (ADP-forming) (EC 6.3.2.12, 6.3.2.17), no gene assigned.
- ADC -> Pyruvate + H+ + ABEE in the cytosol. 4-amino-4-deoxychorismate pyruvate-lyase (EC 4.1.3.38), no gene assigned.
- 7,8-Dihydroneopterin 3'-triphosphate <-> H+ + Triphosphate + 6-Pyruvoyltetrahydropterin in the cytosol. 2-Amino-4-hydroxy-6-(erythro-1,2,3-trihydroxypropyl) (EC 4.2.3.12), no gene assigned.
- 3 H2O + 7,8-Dihydroneopterin 3'-triphosphate -> 3 Phosphate + 3 H+ + Dihydroneopterin in the cytosol. 2-Amino-4-hydroxy-6-(erythro-1,2,3-trihydroxypropyl) (EC 3.1.3.1), no gene assigned.
- Dihydroneopterin <-> Glycolaldehyde + 6-hydroxymethyl dihydropterin in the cytosol. 2-Amino-4-hydroxy-6-(D-erythro-1,2,3-trihydroxypropyl)-7,8- (EC 4.1.2.25), no gene assigned.
- ATP + 6-hydroxymethyl dihydropterin -> AMP + 2-Amino-4-hydroxy-6-hydroxymethyl-7-8-dihydropteridinediphosphate in the cytosol. ATP:2-amino-4-hydroxy-6-hydroxymethyl-7,8-dihydropteridine (EC 2.7.6.3), no gene assigned.

Subsystem: Folate biosynthesis